MapMan bin: Vesicle trafficking > endocytic trafficking > ubiquitylated cargo adaptation > cargo deubiquitination > deubiquitinase (AMSH)
Species: Pisum sativum
Database: MapMan bin assignment (PLAZA 5.0)
Identifier: 22.4.3.2.1
Parent bin: Vesicle trafficking > endocytic trafficking > ubiquitylated cargo adaptation > cargo deubiquitination

Genes assigned to this bin (4):
- Psat1g036960
- Psat7g008440
- Psat2g103120
- Psat4g023200
